# Quorum sensing - Ectobacillus sp. JY-23
KEGG pathway ecto02024
Organism: Ectobacillus sp. JY-23 (Prokaryotes > Bacteria > Bacilli > Ectobacillus)
Derived from the reference map by orthology, which does not show that the pathway is active here.
Class: Cellular Processes > Cellular community - prokaryotes

Quorum sensing (QS) is a regulatory system that allows bacteria to share information about cell density and adjust gene expression accordingly. All QS bacteria produce and release chemical signal molecules called autoinducers (AIs) that increase in concentration as a function of cell density. The most commonly studied AIs belong to one of the following three categories: acylated homoserine lactones, also referred to as AI-1, used by Gram-negative bacteria; peptide signals, used by Gram-positive bacteria; and AI-2, used by both Gram-negative and Gram-positive bacteria. QS can be divided into at least 4 steps: production of AIs by the bacterial cell; release of AIs, either actively or passively, into the surrounding environment; recognition of AIs by specific receptors; and leading to changes in gene regulation once they exceed a threshold concentration. The processes controlled by QS include virulence, competence, conjugation, antibiotic production, motility, sporulation, and biofilm formation.

Interactions and regulation (reference wiring, genes placed by orthology):
MUG87_09945 [luxS] is linked to R-THMF (relation type not given).
MUG87_11805 [spo0F] activates spo0A by phosphorylation.

Genes:
MUG87_09945: S-ribosylhomocysteine lyase [K07173; EC 4.4.1.21]
hfq (MUG87_05535): RNA chaperone Hfq [K03666]
trpE (MUG87_17405): anthranilate synthase component I [K01657; EC 4.1.3.27]
MUG87_17410: aminodeoxychorismate/anthranilate synthase component II [K01658; EC 4.1.3.27]
MUG87_14695: amino acid permease [K20265]
MUG87_03510: branched-chain amino acid ABC transporter substrate-binding protein [K01999]
MUG87_03560: branched-chain amino acid ABC transporter substrate-binding protein [K01999]
MUG87_03555: branched-chain amino acid ABC transporter permease [K01997]
MUG87_03550: branched-chain amino acid ABC transporter permease [K01998]
MUG87_03545: ABC transporter ATP-binding protein [K01995]
MUG87_03540: ABC transporter ATP-binding protein [K01996]
MUG87_09215: AMP-binding protein [K01897; EC 6.2.1.3]
MUG87_16800: fatty acid--CoA ligase family protein [K01897; EC 6.2.1.3]
ribD (MUG87_07180): bifunctional diaminohydroxyphosphoribosylaminopyrimidine deaminase/5-amino-6-(5-phosphoribosylamino)uracil reductase RibD [K11752; EC 3.5.4.26, 1.1.1.193]
MUG87_01025: peptide ABC transporter substrate-binding protein [K15580]
MUG87_01980: peptide ABC transporter substrate-binding protein [K15580]
MUG87_03505: peptide ABC transporter substrate-binding protein [K15580]
MUG87_08290: peptide ABC transporter substrate-binding protein [K15580]
MUG87_17140: ABC transporter permease [K15581]
MUG87_17145: ABC transporter permease [K15582]
MUG87_11830: ABC transporter ATP-binding protein [K15583]
MUG87_17150: ABC transporter ATP-binding protein [K15583]
MUG87_17155: ATP-binding cassette domain-containing protein [K10823]
MUG87_04055: glutathione ABC transporter substrate-binding protein [K02035]
MUG87_04060: glutathione ABC transporter substrate-binding protein [K02035]
MUG87_17135: peptide ABC transporter substrate-binding protein [K02035]
MUG87_18885: ABC transporter substrate-binding protein [K02035]
MUG87_04070: ABC transporter permease [K02033]
MUG87_18875: ABC transporter permease [K02033]
MUG87_02800: ABC transporter permease subunit [K02034]
MUG87_04065: ABC transporter permease [K02034]
MUG87_18880: ABC transporter permease [K02034]
MUG87_04075: ABC transporter ATP-binding protein [K02031]
MUG87_18870: ABC transporter ATP-binding protein [K02031]
MUG87_04080: dipeptide ABC transporter ATP-binding protein [K02032]
yidC (MUG87_11285): membrane protein insertase YidC [K03217]
spoIIIJ (MUG87_12545): YidC family membrane integrase SpoIIIJ [K03217]
MUG87_11200: competence protein ComK [K02250]
MUG87_16820: competence protein ComK [K02250]
secDF (MUG87_08525): protein translocase subunit SecDF [K12257]
secE (MUG87_13155): preprotein translocase subunit SecE [K03073]
secG (MUG87_10750): preprotein translocase subunit SecG [K03075]
secY (MUG87_13325): preprotein translocase subunit SecY [K03076]
yajC (MUG87_08550): preprotein translocase subunit YajC [K03210]
secA (MUG87_10920): preprotein translocase subunit SecA [K03070; EC 7.4.2.8]
ftsY (MUG87_05985): signal recognition particle-docking protein FtsY [K03110]
ffh (MUG87_05975): signal recognition particle protein [K03106; EC 3.6.5.4]
MUG87_11805: response regulator [K02490]
MUG87_08640: sporulation initiation phosphotransferase
spo0A (MUG87_07470): sporulation transcription factor Spo0A [K07699]
MUG87_04100: M4 family metallopeptidase [K08777; EC 3.4.24.-]
MUG87_11085: helix-turn-helix domain-containing protein [K20480]
MUG87_11575: helix-turn-helix domain-containing protein [K20480]
MUG87_15825: tetratricopeptide repeat protein [K20480]
MUG87_19005: helix-turn-helix domain-containing protein [K20480]
MUG87_14770: S8 family serine peptidase [K20486; EC 3.4.21.-]
